L-rhamnose metabolism in Caballeronia calidae

Class: Carbohydrate metabolism. Proteins placed by automatic annotation (unreviewed entries).

Member: L-rhamnose mutarotase (EC 5.1.3.32). Genes: rhaM (AWB78_01741, A0A158AL21)
  alpha-L-rhamnose = beta-L-rhamnose [RHEA:25584]
